Carbohydrate-active enzymes of one genome, by CAZy family (locus or protein name [GenBank protein]).
Glycoside Hydrolases (GH) in 69 proteins; GlycosylTransferases (GT) in 50 proteins; Polysaccharide Lyases (PL) in 3 proteins; Carbohydrate Esterases (CE) in 4 proteins; Carbohydrate-Binding Modules (CBM) in 12 proteins

GH1
  LM302_06605 [WWC23777.1]
  LM302_08080 (AscB) [WWC24048.1]
  LM302_04135 [WWC23341.1]
  LM302_05400 [WWC23568.1]
  LM302_11945 [WWC24749.1]
  LM302_18710 [WWC21150.1]
  LM302_20335 [WWC21445.1]
GH2
  LM302_27295 (LacZ) [WWC25290.1]
  LM302_12830 [WWC24909.1]
GH3
  LM302_16330 (NagZ) [WWC20716.1]
  LM302_15235 [WWC20506.1]
  LM302_08120 (BglX) [WWC24055.1]
GH4
  LM302_15405 [WWC20538.1]
  LM302_24790 [WWC22249.1]
  LM302_00440 [WWC22656.1]
  LM302_00095 [WWC22602.1]
  LM302_24060 [WWC22115.1]
GH5
  LM302_13230 [WWC24981.1]
GH8
  LM302_01105 [WWC22775.1]
  LM302_01155 (BcsZ) [WWC22785.1]
GH13
  LM302_24050 (TreC) [WWC22113.1]
  LM302_09410 (AmyA) [WWC24290.1]
  LM302_00890 [WWC22739.1]
GH18
  LM302_15575 [WWC20572.1]
GH20
  LM302_24030 [WWC22109.1]
GH23
  LM302_06285 (MltF) [WWC25061.1]
  LM302_10075 (EmtA) [WWC24412.1]
  LM302_25075 [WWC22305.1]
  LM302_23100 (SltY) [WWC21944.1]
  LM302_03790 (MltC) [WWC25030.1]
GH23+CBM50+CBM50
  LM302_21930 (MltD) [WWC21733.1]
GH24
  LM302_18455 [WWC25180.1]
  LM302_12600 [WWC24866.1]
  LM302_17555 [WWC25172.1]
GH31
  LM302_18680 [WWC21144.1]
GH32
  LM302_20320 [WWC21443.1]
  LM302_04665 [WWC23433.1]
GH36
  LM302_26245 [WWC22503.1]
GH37
  LM302_10120 [WWC24420.1]
  LM302_01215 [WWC22797.1]
GH42
  LM302_24225 [WWC22147.1]
  LM302_20920 [WWC21543.1]
GH43
  LM302_22485 [WWC21830.1]
GH43+CBM91
  LM302_23850 [WWC22074.1]
GH53
  LM302_20925 [WWC21544.1]
GH77
  LM302_01720 (MalQ) [WWC22892.1]
GH78
  LM302_14155 [WWC20304.1]
GH88
  LM302_03610 [WWC23243.1]
GH102
  LM302_04885 (MltA) [WWC23470.1]
GH103
  LM302_05480 (MltB) [WWC23584.1]
GH105
  LM302_09580 [WWC24319.1]
GH108
  LM302_15920 [WWC20636.1]
  LM302_09205 [WWC24251.1]
GH127
  LM302_00800 [WWC22723.1]
GH154
  LM302_03600 [WWC23241.1]
GH186
  LM302_14495 [WWC20368.1]
  LM302_16540 (MdoG) [WWC20756.1]
GHnc
  LM302_28330 [WWC25584.1]
  LM302_28110 [WWC25482.1]
  LM302_00895 [WWC22740.1]
  LM302_13065 [WWC24954.1]
  LM302_15045 [WWC20469.1]
  LM302_16380 (YceG) [WWC20725.1]
GT2
  LM302_21715 [WWC21695.1]
  LM302_01355 (ArnC) [WWC22823.1]
  LM302_08590 [WWC24142.1]
  LM302_08495 [WWC24124.1]
  LM302_08500 [WWC24125.1]
  LM302_16535 (MdoH) [WWC20755.1]
  LM302_00620 [WWC22688.1]
  LM302_00685 [WWC22701.1]
  LM302_01430 [WWC22838.1]
  LM302_00610 [WWC22686.1]
  LM302_08515 [WWC24128.1]
  LM302_01145 (BcsA) [WWC22783.1]
  LM302_08600 [WWC24144.1]
  LM302_08505 (fragment) [WWC24126.1]
  LM302_01085 (BcsA) [WWC22772.1]
GT4
  LM302_00625 [WWC22689.1]
  LM302_08510 (fragment) [WWC24127.1]
  LM302_00630 [WWC22690.1]
  LM302_08595 [WWC24143.1]
GT4+GT2
  LM302_04295 [WWC23370.1]
GT5
  LM302_01680 (GlgA) [WWC22884.1]
  LM302_27685 (GlgA) [WWC25499.1]
GT9
  LM302_00635 (RfaQ) [WWC22691.1]
  LM302_00660 (RfaC) [WWC22696.1]
  LM302_00645 [WWC22693.1]
  LM302_00665 (RfaF) [WWC22697.1]
  LM302_15650 [WWC25156.1]
GT19
  LM302_22080 (LpxB) [WWC21755.1]
GT20
  LM302_09565 (OtsA) [WWC24316.1]
GT26
  LM302_25810 (WecG) [WWC22429.1]
GT28
  LM302_22585 (MurG) [WWC21850.1]
GT30
  LM302_00615 (WaaA) [WWC22687.1]
GT35
  LM302_27690 (GlgP) [WWC25500.1]
  LM302_01715 (MalP) [WWC22891.1]
  LM302_01685 (GlgP) [WWC22885.1]
GT51
  LM302_06465 (PbpC) [WWC23751.1]
  LM302_01815 (MrcA) [WWC22911.1]
  LM302_13535 (fragment) [WWC20191.1]
  LM302_22235 (MrcB) [WWC21784.1]
  LM302_02560 (MtgA) [WWC23051.1]
GT56
  LM302_25820 [WWC22431.1]
GT73
  LM302_00655 [WWC22695.1]
GT83
  LM302_01370 (ArnT) [WWC22826.1]
GT111+GT8
  LM302_08580 [WWC24140.1]
GT119
  LM302_19545 (MrdB) [WWC21298.1]
  LM302_22590 (FtsW) [WWC21851.1]
GT120
  LM302_25815 (WzyE) [WWC22430.1]
GT121
  LM302_00650 [WWC22694.1]
PL9
  LM302_26595 [WWC22565.1]
PL22
  LM302_04675 [WWC23435.1]
  LM302_04640 [WWC23428.1]
CE4
  LM302_16890 (PuuE) [WWC20818.1]
CE8
  LM302_18990 [WWC21206.1]
CE9
  LM302_19395 (NagA) [WWC21276.1]
CE11
  LM302_22555 (LpxC) [WWC21844.1]
CBM34+GH13
  LM302_21355 (MalZ) [WWC21627.1]
CBM41+CBM48+GH13
  LM302_22250 (PulA) [WWC21787.1]
CBM48+GH13
  LM302_01665 (GlgB) [WWC22881.1]
  LM302_01670 (GlgX) [WWC22882.1]
  LM302_20580 (GlgB) [WWC21483.1]
  LM302_27675 (GlgB) [WWC25497.1]
CBM50
  LM302_09670 (MepM) [WWC24337.1]
  LM302_05205 (NlpD) [WWC23531.1]
  LM302_04205 (ActS) [WWC23353.1]

Name of this entry: Klebsiella ornithinolytica CAV1817.